Lipoprotein biosynthesis (signal peptide cleavage) in Mycobacterium shottsii

Class: Protein modification. Proteins placed by automatic annotation (unreviewed entries).

Other members. Genes: lspA (MSHO_35800, A0A7I7LEI7)
